Organism: Ananas comosus
Source: MapMan bin assignment (PLAZA 5.0)

Genes assigned to this bin (1):
- Aco001283

MapMan bin: RNA processing > mRNA silencing > miRNA pathway > AGO1-regulatory protein (SQN)
Identifier: 16.9.2.8
Parent bin: RNA processing > mRNA silencing > miRNA pathway
